DDAH1
Organism: Homo sapiens
Evidence: text mining, prediction, high-throughput screens or automatic expansion of pathway diagrams; not curated as such by hand
Identifier: O94760
Protein name: N(G),N(G)-dimethylarginine dimethylaminohydrolase 1

Text-mined or predicted regulation:
NR1H4 (Bile acid receptor) induces transcription of DDAH1 [ExTRI; PMID 17065154]
TP53 (Cellular tumor antigen p53) regulates transcription of DDAH1 [PAZAR, DoRothEA confidence D; PMID 21394211]
Transcription factors without a cited paper, each regulates transcription of DDAH1: ARID2, HOXB13, TCF4 [ReMap, DoRothEA confidence D]; CEBPA, CTCF, EGR1, ESR1, FOXA1, FOXP1, GATA2, GATA3, HNF4A, MITF, PRDM14, SPI1, STAT1, TFAP2C [PAZAR, DoRothEA confidence D]; E2F1, E2F4 [HOCOMOCO, PAZAR, DoRothEA confidence C]; EP300, USF1 [ENCODE-distal]; FOS [ENCODE-proximal, PAZAR, DoRothEA confidence D]; JUN [ENCODE-proximal]